Organism: Citrus sinensis

Inferred computationally, by protein orthology, from the curated rice pathway; names of forms and residue numbers follow that pathway's proteins.

Steps in order:

Step 1: Xylose isomerase
Reaction: D-xylose => D-xylulose
Compartment: cytosol
Catalysed by: orange1.1g037393m, xylose isomerase activity (EC 5.3.1.5)
Where:
  D-xylose = aldehydo-D-xylose
Next: step 2

Step 2: Xylulokinase
Reaction: ATP + D-xylulose => ADP + D-xylulose 5-phosphate + H+
Compartment: cytosol
Catalysed by: xylulokinase, D-xylulokinase activity (EC 2.7.1.17)
Where:
  xylulokinase = any of Homologues of FGGY family of carbohydrate kinases (LOC_OS07G44660), Homologues of phosphotransferase (LOC_Os12g43664)
  Homologues of FGGY family of carbohydrate kinases (LOC_OS07G44660) = any of orange1.1g011357m, orange1.1g008692m, orange1.1g022949m, orange1.1g015802m
  Homologues of phosphotransferase (LOC_Os12g43664) = any of orange1.1g011357m, orange1.1g008692m, orange1.1g022949m, orange1.1g015802m

Genes (5): orange1.1g008692m, orange1.1g011357m, orange1.1g015802m, orange1.1g022949m, orange1.1g037393m

Pathway: Xylose degradation
Plant Reactome R-CSI-1119451

Parent pathway: Carbohydrate metabolism